# Protein homeostasis > proteolysis > cysteine peptidase activities

Organism: Solanum tuberosum
Source: MapMan bin assignment (Mercator4 v7, UniTato)

19 > 3 > 1 > 1 (35):
Soltu.DM.02G016200, Soltu.DM.02G016140, Soltu.DM.11G004460, Soltu.DM.02G012020, Soltu.DM.12G008380, Soltu.DM.02G028300, Soltu.DM.03G001810, Soltu.DM.04G037940, Soltu.DM.12G004670, Soltu.DM.02G016220, Soltu.DM.01G049930, Soltu.DM.12G005890, Soltu.DM.02G016210, Soltu.DM.02G016190, Soltu.DM.07G012720, Soltu.DM.01G047120, Soltu.DM.02G016330, Soltu.DM.04G035980, Soltu.DM.12G005880, Soltu.DM.02G016320, Soltu.DM.02G012040, Soltu.DM.12G008360, Soltu.DM.02G012030, Soltu.DM.01G047160, Soltu.DM.02G016230,
Soltu.DM.02G016310, Soltu.DM.07G012710, Soltu.DM.03G005730, Soltu.DM.03G001820, Soltu.DM.10G017390, Soltu.DM.04G036070, Soltu.DM.03G025120, Soltu.DM.04G033310, Soltu.DM.12G008370, Soltu.DM.05G010290

Protein homeostasis > proteolysis > cysteine peptidase activities > Phytocalpain-type calcium-activated protease *(DEK1) (1):
- Soltu.DM.12G000010

19 > 3 > 1 > 3 (11):
Soltu.DM.08G013740, Soltu.DM.08G013750, Soltu.DM.08G013760, Soltu.DM.08G013790, Soltu.DM.08G013800, Soltu.DM.08G013810, Soltu.DM.08G013860, Soltu.DM.08G013880, Soltu.DM.08G013890, Soltu.DM.08G025450, Soltu.DM.12G004450

Identifier: 19.3.1
Parent bin: Protein homeostasis > proteolysis
Child terms with annotated genes: 19 > 3 > 1 > 1 (35); Protein homeostasis > proteolysis > cysteine peptidase activities > Phytocalpain-type calcium-activated protease *(DEK1) (1); 19 > 3 > 1 > 3 (11)
